Protein modification > phosphorylation > protein aspartate phosphatase superfamily > FCP phosphatase families > subcluster B phosphatase
Elaeis guineensis, MapMan bin assignment (PLAZA 5.0)

Identifier: 18.4.26.1.1
Parent bin: Protein modification > phosphorylation > protein aspartate phosphatase superfamily > FCP phosphatase families

Genes assigned to this bin (4):
p5.00_sc00001_p0555, p5.00_sc00167_p0062, p5.00_sc00008_p0324, p5.00_sc00078_p0010
